IMP biosynthesis via de novo pathway in Novosphingobium mathurense

Class: Purine metabolism. Proteins placed by automatic annotation (unreviewed entries).

Sub-pathway: IMP from 5-formamido-1-(5-phospho-D-ribosyl)imidazole-4-carboxamide
Step 1 of 1: IMP cyclohydrolase (EC 3.5.4.10); phosphoribosylaminoimidazolecarboxamide formyltransferase (EC 2.1.2.3). Genes: purH (SAMN06295987_11048, A0A1U6INY7)
  IMP + H2O = 5-formamido-1-(5-phospho-D-ribosyl)imidazole-4-carboxamide [RHEA:18445]
  (6R)-10-formyltetrahydrofolate + 5-amino-1-(5-phospho-beta-D-ribosyl)imidazole-4-carboxamide = 5-formamido-1-(5-phospho-D-ribosyl)imidazole-4-carboxamide + (6S)-5,6,7,8-tetrahydrofolate [RHEA:22192]

Sub-pathway: N(1)-(5-phospho-D-ribosyl)glycinamide from 5-phospho-alpha-D-ribose 1-diphosphate
Step 1 of 2: amidophosphoribosyltransferase (EC 2.4.2.14). Genes: purF (SAMN06295987_1011270, A0A1U6H4Y2)
  5-phospho-beta-D-ribosylamine + L-glutamate + diphosphate = 5-phospho-alpha-D-ribose 1-diphosphate + L-glutamine + H2O [RHEA:14905]
Step 2 of 2: phosphoribosylamine--glycine ligase (EC 6.3.4.13). Genes: purD (SAMN06295987_10242, A0A1U6HB82)
  5-phospho-beta-D-ribosylamine + glycine + ATP = N(1)-(5-phospho-beta-D-ribosyl)glycinamide + ADP + phosphate + H(+) [RHEA:17453]

Sub-pathway: N(2)-formyl-N(1)-(5-phospho-D-ribosyl)glycinamide from N(1)-(5-phospho-D-ribosyl)glycinamide (10-formyl THF route)
Step 1 of 1: phosphoribosylglycinamide formyltransferase 1 (EC 2.1.2.2). Genes: purN (SAMN06295987_101501, A0A1U6GUH2)
  N(1)-(5-phospho-beta-D-ribosyl)glycinamide + (6R)-10-formyltetrahydrofolate = N(2)-formyl-N(1)-(5-phospho-beta-D-ribosyl)glycinamide + (6S)-5,6,7,8-tetrahydrofolate + H(+) [RHEA:15053]

Sub-pathway: 5-amino-1-(5-phospho-D-ribosyl)imidazole from N(2)-formyl-N(1)-(5-phospho-D-ribosyl)glycinamide
Step 1 of 2: phosphoribosylformylglycinamidine synthase (EC 6.3.5.3). Genes: purS (SAMN06295987_101508, A0A1U6GUI7), purL (SAMN06295987_101663, A0A1U6GW19)
  N(2)-formyl-N(1)-(5-phospho-beta-D-ribosyl)glycinamide + L-glutamine + ATP + H2O = 2-formamido-N(1)-(5-O-phospho-beta-D-ribosyl)acetamidine + L-glutamate + ADP + phosphate + H(+) [RHEA:17129]
Step 1 of 2: phosphoribosylformylglycinamidine synthase (EC 6.3.5.3); glutaminase (EC 3.5.1.2). Genes: purQ (SAMN06295987_101509, A0A1U6GUK6)
  N(2)-formyl-N(1)-(5-phospho-beta-D-ribosyl)glycinamide + L-glutamine + ATP + H2O = 2-formamido-N(1)-(5-O-phospho-beta-D-ribosyl)acetamidine + L-glutamate + ADP + phosphate + H(+) [RHEA:17129]
  L-glutamine + H2O = L-glutamate + NH4(+) [RHEA:15889]
Step 2 of 2: phosphoribosylformylglycinamidine cyclo-ligase (EC 6.3.3.1). Genes: purM (SAMN06295987_101502, A0A1U6GUH4)
  2-formamido-N(1)-(5-O-phospho-beta-D-ribosyl)acetamidine + ATP = 5-amino-1-(5-phospho-beta-D-ribosyl)imidazole + ADP + phosphate + H(+) [RHEA:23032]

Sub-pathway: 5-amino-1-(5-phospho-D-ribosyl)imidazole-4-carboxylate from 5-amino-1-(5-phospho-D-ribosyl)imidazole (N5-CAIR route)
Step 1 of 2: 5-(carboxyamino)imidazole ribonucleotide synthase (EC 6.3.4.18). Genes: purK (SAMN06295987_102160, A0A1U6HCZ3)
  5-amino-1-(5-phospho-beta-D-ribosyl)imidazole + hydrogencarbonate + ATP = 5-carboxyamino-1-(5-phospho-D-ribosyl)imidazole + ADP + phosphate + 2 H(+) [RHEA:19317]
Step 2 of 2: 5-(carboxyamino)imidazole ribonucleotide mutase (EC 5.4.99.18). Genes: purE (SAMN06295987_102161, A0A1U6HCW5)
  5-carboxyamino-1-(5-phospho-D-ribosyl)imidazole + H(+) = 5-amino-1-(5-phospho-D-ribosyl)imidazole-4-carboxylate [RHEA:13193]

Sub-pathway: 5-amino-1-(5-phospho-D-ribosyl)imidazole-4-carboxamide from 5-amino-1-(5-phospho-D-ribosyl)imidazole-4-carboxylate
Step 1 of 2: phosphoribosylaminoimidazolesuccinocarboxamide synthase (EC 6.3.2.6). Genes: purC (SAMN06295987_101517, A0A1U6GUM3)
  5-amino-1-(5-phospho-D-ribosyl)imidazole-4-carboxylate + L-aspartate + ATP = (2S)-2-[5-amino-1-(5-phospho-beta-D-ribosyl)imidazole-4-carboxamido]succinate + ADP + phosphate + 2 H(+) [RHEA:22628]
Step 2 of 2: adenylosuccinate lyase (EC 4.3.2.2). Genes: SAMN06295987_1011239 (A0A1U6H4E9)
  N(6)-(1,2-dicarboxyethyl)-AMP = fumarate + AMP [RHEA:16853]
  (2S)-2-[5-amino-1-(5-phospho-beta-D-ribosyl)imidazole-4-carboxamido]succinate = 5-amino-1-(5-phospho-beta-D-ribosyl)imidazole-4-carboxamide + fumarate [RHEA:23920]

Sub-pathway: formate from 10-formyl-5,6,7,8-tetrahydrofolate
Step 1 of 1: formyltetrahydrofolate deformylase (EC 3.5.1.10). Genes: purU (SAMN06295987_102548, A0A1U6HJE8), purU (SAMN06295987_10318, A0A1U6HT00), purU (SAMN06295987_10978, A0A1U6ILZ3)
  (6R)-10-formyltetrahydrofolate + H2O = (6S)-5,6,7,8-tetrahydrofolate + formate + H(+) [RHEA:19833]
